Organism: Parvimonas micra KCOM 1535 ChDC B708, genome GCF_000800295.1 (Tissierellia); 10 of 16 orthologous groups of one pathway present.

- RsmA, 16S rRNA A1518 and A1519 N6-dimethyltransferase RsmA/KsgA/DIM1 (COG0030; EC 2.1.1.182): NW74_RS02660 (WP_041953700.1, 280 aa)
  adenosine(1518)/adenosine(1519) in 16S rRNA + 4 S-adenosyl-L-methionine = N(6)-dimethyladenosine(1518)/N(6)-dimethyladenosine(1519) in 16S rRNA + 4 S-adenosyl-L-homocysteine + 4 H(+)
- RsmB, 16S rRNA C967 or C1407 C5-methylase, RsmB/RsmF family (COG0144; EC 2.1.1.176): NW74_RS06090 (WP_041954460.1, 434 aa)
  cytidine(967) in 16S rRNA + S-adenosyl-L-methionine = 5-methylcytidine(967) in 16S rRNA + S-adenosyl-L-homocysteine + H(+)
- RsmD, 16S rRNA G966 N2-methylase RsmD (COG0742; EC 2.1.1.171): NW74_RS03650 (WP_004833416.1, 180 aa)
  guanosine(966) in 16S rRNA + S-adenosyl-L-methionine = N(2)-methylguanosine(966) in 16S rRNA + S-adenosyl-L-homocysteine + H(+)
- RsmE, 16S rRNA U1498 N3-methylase RsmE (COG1385; EC 2.1.1.193): NW74_RS02635 (WP_041953694.1, 242 aa)
  uridine(1498) in 16S rRNA + S-adenosyl-L-methionine = N(3)-methyluridine(1498) in 16S rRNA + S-adenosyl-L-homocysteine + H(+)
- RsmG, 16S rRNA G527 N7-methylase RsmG (COG0357; EC 2.1.1.170): NW74_RS00315 (WP_041953216.1, 237 aa)
  guanosine(527) in 16S rRNA + S-adenosyl-L-methionine = N(7)-methylguanosine(527) in 16S rRNA + S-adenosyl-L-homocysteine
- RmsH, 16S rRNA C1402 N4-methylase RsmH (COG0275; EC 2.1.1.199): NW74_RS02245 (WP_041953650.1, 310 aa), NW74_RS05780 (WP_052400382.1, 183 aa)
  cytidine(1402) in 16S rRNA + S-adenosyl-L-methionine = N(4)-methylcytidine(1402) in 16S rRNA + S-adenosyl-L-homocysteine + H(+)
- RsmI, 16S rRNA C1402 (ribose-2'-O) methylase RsmI (COG0313; EC 2.1.1.198): NW74_RS04610 (WP_041954093.1, 279 aa)
  cytidine(1402) in 16S rRNA + S-adenosyl-L-methionine = 2'-O-methylcytidine(1402) in 16S rRNA + S-adenosyl-L-homocysteine + H(+)
- RimM, 16S rRNA maturation factor RimM (COG0806): NW74_RS03845 (WP_041953912.1, 166 aa)
- RsuA, 16S rRNA U516 or 23S rRNA U2605 pseudouridylate synthase RsuA (COG1187; EC 5.4.99.19): NW74_RS01040 (WP_041953414.1, 235 aa), NW74_RS05790 (WP_004833028.1, 230 aa)
  uridine(516) in 16S rRNA = pseudouridine(516) in 16S rRNA
- YbeY, 16S rRNA maturation RNase YbeY (COG0319): NW74_RS03670 (WP_041953873.1, 156 aa)
Not found in this genome: RsmC (COG2813), IMP4 (COG2136), Nop10 (COG2260), Tsr3 (COG2042), GAR1 (COG3277), RlmE (COG0293)

Pathway or system: 16S rRNA modification.
